Biotin biosynthesis in Bacteroides salyersiae CL02T12C01

Class: Cofactor biosynthesis. Proteins placed by automatic annotation (unreviewed entries).

Sub-pathway: biotin from 7,8-diaminononanoate
Step 1 of 2: dethiobiotin synthase (EC 6.3.3.3). Genes: bioD (HMPREF1071_03738, I8Y804)
  (7R,8S)-7,8-diammoniononanoate + CO2 + ATP = (4R,5S)-dethiobiotin + ADP + phosphate + 3 H(+) [RHEA:15805]
  (7R,8S)-8-amino-7-(carboxyamino)nonanoate + ATP = (4R,5S)-dethiobiotin + ADP + phosphate + H(+) [RHEA:63684]
Step 2 of 2: biotin synthase (EC 2.8.1.6); adenosylmethionine--8-amino-7-oxononanoate transaminase (EC 2.6.1.62). Genes: bioA (HMPREF1071_03742, I9SQG7)
  (4R,5S)-dethiobiotin + (sulfur carrier)-SH + 2 reduced [2Fe-2S]-[ferredoxin] + 2 S-adenosyl-L-methionine = (sulfur carrier)-H + biotin + 2 5'-deoxyadenosine + 2 L-methionine + 2 oxidized [2Fe-2S]-[ferredoxin] [RHEA:22060]
  (8S)-8-amino-7-oxononanoate + S-adenosyl-L-methionine = S-adenosyl-4-methylsulfanyl-2-oxobutanoate + (7R,8S)-7,8-diammoniononanoate [RHEA:16861]

Not placed at a step:
Member: malonyl-[acyl-carrier protein] O-methyltransferase (EC 2.1.1.197). Genes: bioC (HMPREF1071_03739, I9SR74)
  malonyl-[ACP] + S-adenosyl-L-methionine = malonyl-[ACP] methyl ester + S-adenosyl-L-homocysteine [RHEA:17105]
